Pinobanksin biosynthesis

Organism: Oryza meyeriana var. granulata
Source: Plant Reactome R-OGR-1119513; GO: flavonoid biosynthetic process (GO:0009813)

Inferred computationally, by protein orthology, from the curated rice pathway; names of forms and residue numbers follow that pathway's proteins.

Part of: Secondary metabolism

Steps in order:

Reaction 1: malonyl-CoA+(E)-cinnamoyl-CoA->pinocembrin chalcone+coenzyme A+CO2
Equation: 3 Mal-CoA + (E)-cinnamoyl-CoA => pinocembrin chalcone + 3 CO2 + 4 CoA-SH
Location: cytosol
Enzyme or catalyst: Homologues of chalcone synthase (LOC_OS07G11440.1), acyltransferase activity (EC 2.3)
Where:
  Mal-CoA = malonyl-CoA(5-)
  CoA-SH = coenzyme A(4-)
  Homologues of chalcone synthase (LOC_OS07G11440.1) = any of GrLcomp70237_c0_seq1, GrLcomp70460_c0_seq1
Followed by: step 2

Reaction 2: pinocembrin chalcone->(2S)-pinocembrin
Equation: pinocembrin chalcone => (2S)-pinocembrin
Location: cytosol
Enzyme or catalyst: chalcone isomerase 3, chalcone isomerase activity (EC 5.5.1.6)
Where:
  chalcone isomerase 3 = any of Homologues of chalcone isomerase 3 (LOC_OS02G21520.1), Homologues of chalcone isomerase (LOC_Os03g60509.1)
  Homologues of chalcone isomerase 3 (LOC_OS02G21520.1) = any of GrLcomp97626_c0_seq1, GrLcomp94810_c1_seq4, GrLcomp94810_c1_seq2
  Homologues of chalcone isomerase (LOC_Os03g60509.1) = any of GrLcomp105790_c0_seq1, GrLcomp105092_c0_seq3, GrLcomp105092_c0_seq1

Genes (8): GrLcomp105092_c0_seq1, GrLcomp105092_c0_seq3, GrLcomp105790_c0_seq1, GrLcomp70237_c0_seq1, GrLcomp70460_c0_seq1, GrLcomp94810_c1_seq2, GrLcomp94810_c1_seq4, GrLcomp97626_c0_seq1